Organism: Acidihalobacter aeolianus. Proteins placed by automatic annotation (unreviewed entries).

Sub-pathway: (S)-dihydroorotate from bicarbonate
Step 1 of 3: carbamoyl-phosphate synthase (glutamine-hydrolyzing) (EC 6.3.5.5); glutaminase (EC 3.5.1.2). Genes: carA (BJI67_09880, A0A1D8K8T2)
  hydrogencarbonate + L-glutamine + 2 ATP + H2O = carbamoyl phosphate + L-glutamate + 2 ADP + phosphate + 2 H(+) [RHEA:18633]
  L-glutamine + H2O = L-glutamate + NH4(+) [RHEA:15889]
Step 1 of 3: carbamoyl-phosphate synthase (glutamine-hydrolyzing) (EC 6.3.5.5); carbamoyl-phosphate synthase (ammonia) (EC 6.3.4.16). Genes: carB (BJI67_09875, A0A1D8K8R7)
  hydrogencarbonate + L-glutamine + 2 ATP + H2O = carbamoyl phosphate + L-glutamate + 2 ADP + phosphate + 2 H(+) [RHEA:18633]
  hydrogencarbonate + NH4(+) + 2 ATP = carbamoyl phosphate + 2 ADP + phosphate + 2 H(+) [RHEA:18029]
Step 2 of 3: aspartate carbamoyltransferase (EC 2.1.3.2). Genes: pyrB (BJI67_14445, A0A1D8KAV2)
  carbamoyl phosphate + L-aspartate = N-carbamoyl-L-aspartate + phosphate + H(+) [RHEA:20013]
Step 3 of 3: dihydroorotase (EC 3.5.2.3). Genes: pyrC (BJI67_08055, A0A1D8K7S2), pyrC (BJI67_09670, A0A1D8K8M5)
  (S)-dihydroorotate + H2O = N-carbamoyl-L-aspartate + H(+) [RHEA:24296]

Sub-pathway: UMP from orotate
Step 1 of 2: orotate phosphoribosyltransferase (EC 2.4.2.10). Genes: pyrE (BJI67_15140, A0A1D8KBB5)
  orotidine 5'-phosphate + diphosphate = orotate + 5-phospho-alpha-D-ribose 1-diphosphate [RHEA:10380]
Step 2 of 2: orotidine-5'-phosphate decarboxylase (EC 4.1.1.23). Genes: pyrF (BJI67_09100, A0A1D8K8C7)
  orotidine 5'-phosphate + H(+) = UMP + CO2 [RHEA:11596]

Not placed at a step:
Member. Genes: pyrD (BJI67_01170, A0A1D8K4H6)
  (S)-dihydroorotate + A = orotate + AH2 [RHEA:18073]

Pathway: UMP biosynthesis via de novo pathway (pyrimidine metabolism) in Acidihalobacter aeolianus.
